A KEGG organism pathway
Organism: Solibacillus sp. R5-41 (Prokaryotes > Bacteria > Bacilli > Solibacillus)
The steps and any description are KEGG's general ones. This genome's genes are matched to them by orthology.

Genes
* nth (CSE16_06195): endonuclease III [K10773; EC 3.2.2.-, 4.2.99.18]
* CSE16_02140: uracil-DNA glycosylase [K03648; EC 3.2.2.27]
* mutY (CSE16_18515): A/G-specific adenine glycosylase [K03575; EC 3.2.2.31]
* CSE16_15845: DNA-formamidopyrimidine glycosylase [K10563; EC 3.2.2.23, 4.2.99.18]
* CSE16_12230: DNA-3-methyladenine glycosylase [K01247; EC 3.2.2.21]
* CSE16_10580: DNA-3-methyladenine glycosylase I [K01246; EC 3.2.2.20]
* xth (CSE16_19770): exodeoxyribonuclease III [K01142; EC 3.1.11.2]
* CSE16_05225: deoxyribonuclease IV [K01151; EC 3.1.21.2]
* CSE16_15850: DNA polymerase I [K02335; EC 2.7.7.7]
* recJ (CSE16_14930): single-stranded-DNA-specific exonuclease RecJ [K07462; EC 3.1.-.-]
* ligA (CSE16_19135): DNA ligase (NAD(+)) LigA [K01972; EC 6.5.1.2]

Name of this pathway: Base excision repair - Solibacillus sp. R5-41
KEGG pathway sob03410
Class: Genetic Information Processing > Replication and repair
